Pathway: Sulfur relay system - Elizabethkingia sp. 2-6
KEGG pathway elz04122
Organism: Elizabethkingia sp. 2-6 (Prokaryotes > Bacteria > Bacteroidota > Elizabethkingia)
Genes are placed on KEGG's reference pathway by orthology. The organism may not use every step.
Class: Genetic Information Processing > Folding, sorting and degradation

Interactions and regulation (reference wiring, genes placed by orthology):
  FCS00_02845 [iscS] activates FCS00_11930 [TST].
  FCS00_00320 [moaD] binds FCS00_16865 [moeB]/FCS00_00280 [moeZR].
  FCS00_00320 [moaD] activates FCS00_00315 [MOCS2B].
  FCS00_02845 [iscS] activates FCS00_16865 [moeB]/FCS00_00280 [moeZR].

Genes:
  FCS00_02845: cysteine desulfurase [K04487; EC 2.8.1.7]
  FCS00_11930: sulfurtransferase [K01011; EC 2.8.1.1, 2.8.1.2]
  mnmA (FCS00_10990): tRNA 2-thiouridine(34) synthase MnmA [K00566; EC 2.8.1.13]
  FCS00_00315: molybdenum cofactor biosynthesis protein MoaE [K03635; EC 2.8.1.12]
  moaA (FCS00_00255): GTP 3',8-cyclase MoaA [K03639; EC 4.1.99.22]
  FCS00_00320: MoaD/ThiS family protein [K03636]
  FCS00_16865: HesA/MoeB/ThiF family protein [K21029; EC 2.7.7.80]
  FCS00_00280: thiamine biosynthesis protein [K21147; EC 2.7.7.80, 2.7.7.-, 2.8.1.11, 2.8.1.-]
  moaC (FCS00_00270): cyclic pyranopterin monophosphate synthase MoaC [K03637; EC 4.6.1.17]
  thiS (FCS00_16835): sulfur carrier protein ThiS [K03154]
